A KEGG organism pathway
Organism: Billgrantia sulfidoxydans (Prokaryotes > Bacteria > other Gammaproteobacteria > Billgrantia)
Derived from the reference map by orthology, which does not show that the pathway is active here.

Reactions:
  L-Asparaginyl-tRNA(Asn) => L-Aspartyl-tRNA(Asn). L-Asparaginyl-tRNA(Asn) + L-Glutamate + Orthophosphate + ADP <=> L-Aspartyl-tRNA(Asn) + L-Glutamine + ATP + H2O (R04212, EC 6.3.5.6). Catalysed by aspartyl-tRNA(Asn)/glutamyl-tRNA(Gln) amidotransferase subunit A: HNO51_11325, HNO51_12395, gatA (HNO51_13370); aspartyl-tRNA(Asn)/glutamyl-tRNA(Gln) amidotransferase subunit B: gatB (HNO51_13375); aspartyl-tRNA(Asn)/glutamyl-tRNA(Gln) amidotransferase subunit C: gatC (HNO51_13365).
  Glutaminyl-tRNA => L-Glutamyl-tRNA(Gln). Glutaminyl-tRNA + L-Glutamate + Orthophosphate + ADP <=> L-Glutamyl-tRNA(Gln) + L-Glutamine + ATP + H2O (R03905, EC 6.3.5.7). Catalysed by aspartyl-tRNA(Asn)/glutamyl-tRNA(Gln) amidotransferase subunit A: HNO51_11325, HNO51_12395, gatA; aspartyl-tRNA(Asn)/glutamyl-tRNA(Gln) amidotransferase subunit B: gatB; aspartyl-tRNA(Asn)/glutamyl-tRNA(Gln) amidotransferase subunit C: gatC.
  L-Glutamate => L-Glutamyl-tRNA(Glu). tRNA(Glu) + L-Glutamate + ATP <=> L-Glutamyl-tRNA(Glu) + Diphosphate + AMP (R05578, EC 6.1.1.17). Catalysed by glutamyl-tRNA synthetase: HNO51_06475.

Other genes on the map:
  HNO51_02020: tRNA-Ala [K14218]
  HNO51_06480: tRNA-Ala [K14218]
  HNO51_12410: tRNA-Ala [K14218]
  HNO51_14140: tRNA-Ala [K14218]
  HNO51_18440: tRNA-Ala [K14218]
  HNO51_19535: tRNA-Ala [K14218]
  HNO51_02840: tRNA-Arg [K14219]
  HNO51_02845: tRNA-Arg [K14219]
  HNO51_10105: tRNA-Arg [K14219]
  HNO51_14800: tRNA-Arg [K14219]
  HNO51_20420: tRNA-Arg [K14219]
  HNO51_13575: tRNA-Asn [K14220]
  HNO51_13580: tRNA-Asn [K14220]
  HNO51_13585: tRNA-Asn [K14220]
  HNO51_04460: tRNA-Asp [K14221]
  HNO51_04465: tRNA-Asp [K14221]
  HNO51_04475: tRNA-Asp [K14221]
  HNO51_12435: tRNA-Cys [K14222]
  HNO51_19420: tRNA-Gln [K14223]
  HNO51_06485: tRNA-Glu [K14224]
  HNO51_06900: tRNA-Glu [K14224]
  HNO51_06910: tRNA-Glu [K14224]
  HNO51_06920: tRNA-Glu [K14224]
  HNO51_06905: tRNA-Gly [K14225]
  HNO51_06915: tRNA-Gly [K14225]
  HNO51_06925: tRNA-Gly [K14225]
  HNO51_12430: tRNA-Gly [K14225]
  HNO51_13830: tRNA-Gly [K14225]
  HNO51_18405: tRNA-Gly [K14225]
  HNO51_10110: tRNA-His [K14226]
  HNO51_10115: tRNA-His [K14226]
  HNO51_02010: tRNA-Ile [K14227]
  HNO51_14145: tRNA-Ile [K14227]
  HNO51_18445: tRNA-Ile [K14227]
  HNO51_19545: tRNA-Ile [K14227]
  HNO51_04625: tRNA-Leu [K14228]
  HNO51_04630: tRNA-Leu [K14228]
  HNO51_04635: tRNA-Leu [K14228]
  HNO51_12440: tRNA-Leu [K14228]
  HNO51_13050: tRNA-Leu [K14228]
  HNO51_17475: tRNA-OTHER [K14228]
  HNO51_17580: tRNA-Leu [K14228]
  HNO51_19715: tRNA-Leu [K14228]
  HNO51_04190: tRNA-Lys [K14229]
  HNO51_04195: tRNA-Lys [K14229]
  HNO51_02145: tRNA-Met [K14230]
  HNO51_05070: tRNA-Ile [K14230]
  HNO51_13555: tRNA-Met [K14230]
  HNO51_13590: tRNA-Met [K14230]
  HNO51_19710: tRNA-Met [K14230]
  HNO51_19425: tRNA-Phe [K14231]
  HNO51_10100: tRNA-Pro [K14232]
  HNO51_11230: tRNA-Pro [K14232]
  HNO51_18090: tRNA-Pro [K14232]
  HNO51_02835: tRNA-Ser [K14233]
  HNO51_06955: tRNA-Ser [K14233]
  HNO51_10485: tRNA-Ser [K14233]
  HNO51_18400: tRNA-Thr [K14234]
  HNO51_19415: tRNA-Thr [K14234]
  HNO51_18395: tRNA-Trp [K14235]
  HNO51_18410: tRNA-Tyr [K14236]
  HNO51_04455: tRNA-Val [K14237]
  HNO51_04470: tRNA-Val [K14237]
  HNO51_09420: tRNA-Val [K14237]
  HNO51_09425: tRNA-Val [K14237]
  HNO51_20290: tRNA-Sec [K14238]

The pathway described above: Aminoacyl-tRNA biosynthesis - Billgrantia sulfidoxydans
KEGG pathway hsx00970
Class: Genetic Information Processing > Translation
